A KEGG organism pathway
Organism: Corynebacterium simulans (Prokaryotes > Bacteria > Actinomycetota > Corynebacterium)
Projected from a reference pathway through KEGG orthologs, so not all of it need apply to this organism.

Reaction sequence 1 (genes listed for only part of it):
Step 1: Acetyl-CoA + Oxaloacetate <=> Citrate. Citrate + CoA <=> Acetyl-CoA + H2O + Oxaloacetate (R00351, EC 2.3.3.1). Catalysed by citrate synthase: gltA (WM42_0595).
Step 2: Citrate <=> cis-Aconitate. Citrate <=> cis-Aconitate + H2O (R01325, EC 4.2.1.3). Catalysed by aconitate hydratase: acnA (WM42_0120).
Step 3: cis-Aconitate <=> Isocitrate. Isocitrate <=> cis-Aconitate + H2O (R01900, EC 4.2.1.3). Catalysed by aconitate hydratase: acnA.
Step 4: Isocitrate => Glyoxylate. Reaction R00479. No gene is listed for this step.
Step 5: Acetyl-CoA + Glyoxylate => (S)-Malate. Reaction R00472 or R00473 then R10612. No gene is listed for this step.
Step 6: (S)-Malate <=> Oxaloacetate. (S)-Malate + NAD+ <=> Oxaloacetate + NADH + H+ (R00342, EC 1.1.1.37). Catalysed by malate dehydrogenase: mdh (WM42_2063).

Further reactions:
Acetyl-CoA => Acetoacetyl-CoA. 2 Acetyl-CoA <=> CoA + Acetoacetyl-CoA (R00238, EC 2.3.1.9). Catalysed by acetyl-CoA C-acetyltransferase: WM42_0769, WM42_1847.
Propanoyl-CoA => (S)-Methylmalonyl-CoA. ATP + Propanoyl-CoA + HCO3- <=> ADP + Orthophosphate + (S)-Methylmalonyl-CoA (R01859, EC 6.4.1.3). Catalysed by acetyl-CoA/propionyl-CoA/long-chain acyl-CoA carboxylase, biotin carboxylase, biotin carboxyl carrier protein: WM42_0765, WM42_0810; propionyl-CoA/long-chain acyl-CoA carboxylase carboxyl transferase subunit: WM42_0801, WM42_0803; acyl-CoA carboxylase epsilon subunit: WM42_0804.
Hydrogen peroxide => Oxygen. 2 Hydrogen peroxide <=> Oxygen + 2 H2O (R00009, EC 1.11.1.6). Catalysed by catalase: WM42_1175.
Glycine => L-Serine. 5,10-Methylenetetrahydrofolate + Glycine + H2O <=> Tetrahydrofolate + L-Serine (R00945, EC 2.1.2.1). Catalysed by glycine hydroxymethyltransferase: glyA1 (WM42_0448).
Glycine => Ammonia. Glycine + Tetrahydrofolate + NAD+ <=> 5,10-Methylenetetrahydrofolate + Ammonia + CO2 + NADH + H+ (R01221, EC 1.4.1.27). Catalysed by glycine cleavage system P protein (glycine dehydrogenase): gcvP (WM42_2239); dihydrolipoyl dehydrogenase: WM42_1106; glycine cleavage system T protein (aminomethyltransferase): gcvT (WM42_2238); glycine cleavage system H protein: gcvH (WM42_2237).
Formate <=> CO2. Formate + NAD+ <=> H+ + CO2 + NADH (R00519, EC 1.17.1.9). Catalysed by formate dehydrogenase major subunit: WM42_0411, WM42_0412; formate dehydrogenase iron-sulfur subunit: WM42_0410.
2-Oxoglutarate + Glyoxylate => 2-Hydroxy-3-oxoadipate. 2-Hydroxy-3-oxoadipate + CO2 <=> 2-Oxoglutarate + Glyoxylate (R00474, EC 2.2.1.5). Catalysed by multifunctional 2-oxoglutarate metabolism enzyme: sucA (WM42_0365).
L-Glutamate => L-Glutamine. ATP + L-Glutamate + Ammonia <=> ADP + Orthophosphate + L-Glutamine (R00253, EC 6.3.1.2). Catalysed by glutamine synthetase: WM42_2220, WM42_2232.
D-Glycerate => 2-Phospho-D-glycerate. D-Glycerate + ATP <=> 2-Phospho-D-glycerate + ADP (R08572, EC 2.7.1.165). Catalysed by glycerate 2-kinase: WM42_2342.

Compounds on the reference map, across all species:
Oxygen; CO2; Ammonia; Pyruvate; Acetyl-CoA; L-Glutamate; 2-Oxoglutarate; Hydrogen peroxide; Acetate; Oxaloacetate; Glycine; Succinate; Glyoxylate; L-Aspartate; Formate; L-Glutamine; L-Serine; Succinyl-CoA; Propanoyl-CoA; Glycerone phosphate; Butanoyl-CoA; (S)-Malate; Citrate; Glycolate; Hydroxypyruvate; 3-Phospho-D-glycerate; Oxalate; D-Glycerate; Glycolaldehyde; Isocitrate; Oxalyl-CoA; Acetoacetyl-CoA; cis-Aconitate; meso-Tartaric acid; 2-Phospho-D-glycerate; (S)-Methylmalonyl-CoA; Formyl-CoA; Crotonoyl-CoA; Pentanoyl-CoA; (R,R)-Tartaric acid; Dihydroxyfumarate; 2-Phosphoglycolate; 4-Hydroxy-2-oxoglutarate; 2-Hydroxy-3-oxopropanoate; D-Ribulose 1,5-bisphosphate; (R)-Methylmalonyl-CoA; Ethylene glycol; Mesaconate; 3-Ethylmalate; 3-Oxalomalate; 3-Propylmalate; Formyl phosphate; 2-Hydroxy-3-oxoadipate; 2-Hydroxy-3-oxosuccinate; trans-2,3-Epoxysuccinate; (R)-3-Hydroxybutanoyl-CoA; L-threo-3-Methylaspartate; L-Malyl-CoA; Iminoaspartate; L-erythro-3-Methylmalyl-CoA; 2-Methylfumaryl-CoA; N-Formylderivatives; (2S)-Ethylmalonyl-CoA; (2S)-Methylsuccinyl-CoA; D-erythro-3-Hydroxyaspartate; (2R)-Ethylmalonyl-CoA; D-Ribulose 1-phosphate

This pathway is Glyoxylate and dicarboxylate metabolism - Corynebacterium simulans.
KEGG pathway csp00630
Class: Metabolism > Carbohydrate metabolism

Modules complete in this genome:
Glycine cleavage system (M00621)

Related pathways:
Glycolysis / Gluconeogenesis; Citrate cycle (TCA cycle); Pentose phosphate pathway; Ascorbate and aldarate metabolism; Fatty acid degradation; Purine metabolism; Alanine, aspartate and glutamate metabolism; Glycine, serine and threonine metabolism; Cysteine and methionine metabolism; Pyruvate metabolism; Carbon fixation by Calvin cycle; Vitamin B6 metabolism; Nitrogen metabolism
